Pathway: Carotenoid biosynthesis - Caballeronia insecticola
KEGG pathway buo00906
Organism: Caballeronia insecticola (Prokaryotes > Bacteria > Betaproteobacteria > Caballeronia)
Genes are placed on KEGG's reference pathway by orthology. The organism may not use every step.
Class: Metabolism > Metabolism of terpenoids and polyketides

Reactions
* Geranylgeranyl diphosphate => Prephytoene diphosphate. 2 Geranylgeranyl diphosphate <=> Diphosphate + Prephytoene diphosphate (R02065, EC 2.5.1.32). Catalysed by 15-cis-phytoene synthase: BRPE64_ACDS13520.
* Prephytoene diphosphate => 15-cis-Phytoene. Prephytoene diphosphate <=> Diphosphate + 15-cis-Phytoene (R04218, EC 2.5.1.32). Catalysed by 15-cis-phytoene synthase: BRPE64_ACDS13520.
* Prephytoene diphosphate => 15-cis-Phytoene. Prephytoene diphosphate <=> all-trans-Phytoene + Diphosphate (R07270, EC 2.5.1.32). Catalysed by 15-cis-phytoene synthase: BRPE64_ACDS13520.
